Pathway: Alanine, aspartate and glutamate metabolism - Schlesneria sp. DSM 10557
KEGG pathway schl00250
Organism: Schlesneria sp. DSM 10557 (Prokaryotes > Bacteria > Planctomycetota > Schlesneria)
Derived from the reference map by orthology, which does not show that the pathway is active here.
Only part of this genome's gene assignments is listed here.
Class: Metabolism > Amino acid metabolism

[Reactions]
* L-Glutamine => Ammonia + L-Glutamate. L-Glutamine + H2O <=> L-Glutamate + Ammonia (R00256, EC 3.5.1.2, 6.3.5.5). Catalysed by carbamoyl-phosphate synthase large subunit: carB (QJS52_04825); carbamoyl-phosphate synthase small subunit: carA (QJS52_22810); phosphoribosylformylglycinamidine synthase subunit PurQ / glutaminase: QJS52_08045.
* L-Glutamine => Carbamoyl phosphate. 2 ATP + L-Glutamine + HCO3- + H2O <=> 2 ADP + Orthophosphate + L-Glutamate + Carbamoyl phosphate (R00575, EC 6.3.5.5). Catalysed by carbamoyl-phosphate synthase large subunit: carB; carbamoyl-phosphate synthase small subunit: carA.
* L-Glutamine => D-Glucosamine 6-phosphate. L-Glutamine + D-Fructose 6-phosphate <=> L-Glutamate + D-Glucosamine 6-phosphate (R00768, EC 2.6.1.16). Catalysed by glutamine---fructose-6-phosphate transaminase (isomerizing): glmS (QJS52_24135).
* (S)-1-Pyrroline-5-carboxylate <=> L-Glutamate. (S)-1-Pyrroline-5-carboxylate + NAD+ + 2 H2O <=> L-Glutamate + NADH + H+ (R00707, EC 1.2.1.88). Catalysed by RHH-type transcriptional regulator, proline utilization regulon repressor / proline dehydrogenase / delta 1-pyrroline-5-carboxylate dehydrogenase: pruA (QJS52_10680).
* (S)-1-Pyrroline-5-carboxylate <=> L-Glutamate. (S)-1-Pyrroline-5-carboxylate + NADP+ + 2 H2O <=> L-Glutamate + NADPH + H+ (R00708, EC 1.2.1.88). Catalysed by RHH-type transcriptional regulator, proline utilization regulon repressor / proline dehydrogenase / delta 1-pyrroline-5-carboxylate dehydrogenase: pruA.
* Pyruvate => L-Alanine. L-Alanine + NAD+ + H2O <=> Pyruvate + Ammonia + NADH + H+ (R00396, EC 1.4.1.1). Catalysed by alanine dehydrogenase: ald (QJS52_04225).
* L-Alanine => Pyruvate. L-Alanine + Glyoxylate <=> Pyruvate + Glycine (R00369, EC 2.6.1.44). Catalysed by alanine-glyoxylate transaminase / serine-glyoxylate transaminase / serine-pyruvate transaminase: QJS52_01555.
* L-Aspartate => Oxaloacetate. L-Aspartate + H2O + Oxygen <=> Oxaloacetate + Ammonia + Hydrogen peroxide (R00357, EC 1.4.3.16). Catalysed by L-aspartate oxidase: nadB (QJS52_00855).
* L-Aspartate <=> L-Asparagine. ATP + L-Aspartate + L-Glutamine + H2O <=> AMP + Diphosphate + L-Asparagine + L-Glutamate (R00578, EC 6.3.5.4). Catalysed by asparagine synthase (glutamine-hydrolysing): asnB (QJS52_10955), asnB (QJS52_18710), asnB (QJS52_19645).
* N6-(1,2-Dicarboxyethyl)-AMP => Fumarate. N6-(1,2-Dicarboxyethyl)-AMP <=> Fumarate + AMP (R01083, EC 4.3.2.2). Catalysed by adenylosuccinate lyase: purB (QJS52_05140).
* N-(L-Arginino)succinate => Fumarate. N-(L-Arginino)succinate <=> Fumarate + L-Arginine (R01086, EC 4.3.2.1). Catalysed by argininosuccinate lyase: argH (QJS52_20710).
